Organism: Vigna radiata
Source: PlantRegMap
Method: promoter scan with the factor's binding motif, no further support

Genes with the motif in their promoter (211):
Vradi0007s02030, Vradi0023s00050, Vradi0023s00080, Vradi0051s00550, Vradi0083s01060, Vradi0083s01130, Vradi0100s00520, Vradi0111s00390, Vradi0149s00020, Vradi0149s00060, Vradi0149s00120, Vradi0149s00320, Vradi0160s00360, Vradi0161s00380, Vradi0167s00030, Vradi0169s00110, Vradi0183s00150, Vradi0194s00250, Vradi01g00320, Vradi01g00370, Vradi01g00410, Vradi01g03870, Vradi01g05220, Vradi01g07080, Vradi01g07090,
Vradi01g07170, Vradi01g09180, Vradi01g10210, Vradi01g10790, Vradi01g14240, Vradi0212s00050, Vradi0215s00370, Vradi0234s00080, Vradi0234s00100, Vradi0263s00020, Vradi0281s00030, Vradi0283s00090, Vradi0298s00050, Vradi02g00190, Vradi02g00670, Vradi02g00880, Vradi02g01800, Vradi02g02490, Vradi02g04350, Vradi02g04400, Vradi02g06600, Vradi02g07030, Vradi02g07450, Vradi02g07750, Vradi02g09180,
Vradi02g10200, Vradi02g10320, Vradi02g11500, Vradi02g13490, Vradi0303s00130, Vradi0312s00010, Vradi0350s00020, Vradi0373s00130, Vradi0374s00100, Vradi0384s00020, Vradi0385s00030, Vradi03g00320, Vradi03g00470, Vradi03g01720, Vradi03g01870, Vradi03g03180, Vradi03g03810, Vradi03g04920, Vradi03g05350, Vradi03g07120, Vradi03g07510, Vradi03g07550, Vradi03g08420, Vradi03g09700, Vradi0417s00050,
Vradi0499s00040, Vradi04g00100, Vradi04g00270, Vradi04g00320, Vradi04g02130, Vradi04g03420, Vradi04g03770, Vradi04g05290, Vradi04g06140, Vradi04g09570, Vradi05g00680, Vradi05g01710, Vradi05g04210, Vradi05g04770, Vradi05g05280, Vradi05g07130, Vradi05g07510, Vradi05g07540, Vradi05g07710, Vradi05g08310, Vradi05g09540, Vradi05g09630, Vradi05g09660, Vradi05g09930, Vradi05g13660,
Vradi05g19320, Vradi05g20450, Vradi05g21150, Vradi05g21160, Vradi05g21360, Vradi05g21820, Vradi05g22130, Vradi06g00920, Vradi06g01080, Vradi06g01090, Vradi06g01180, Vradi06g02970, Vradi06g03200, Vradi06g07030, Vradi06g07500, Vradi06g07850, Vradi06g07970, Vradi06g08740, Vradi06g09090, Vradi06g09600, Vradi06g10670, Vradi06g11430, Vradi06g11910, Vradi06g12540, Vradi06g14130,
Vradi06g14210, Vradi06g14780, Vradi06g15140, Vradi06g15220, Vradi06g15530, Vradi06g15690, Vradi06g15910, Vradi07g02450, Vradi07g03010, Vradi07g07700, Vradi07g08080, Vradi07g09010, Vradi07g09020, Vradi07g09390, Vradi07g09780, Vradi07g10540, Vradi07g10600, Vradi07g10780, Vradi07g11630, Vradi07g14510, Vradi07g14930, Vradi07g16260, Vradi07g16360, Vradi07g17300, Vradi07g17400,
Vradi07g17980, Vradi07g19570, Vradi07g20040, Vradi07g20700, Vradi07g20960, Vradi07g21380, Vradi07g23000, Vradi07g23120, Vradi07g26170, Vradi07g26780, Vradi07g27910, Vradi07g28410, Vradi07g30060, Vradi07g30450, Vradi08g00370, Vradi08g02810, Vradi08g03570, Vradi08g03890, Vradi08g06350, Vradi08g08000, Vradi08g09560, Vradi08g10190, Vradi08g10710, Vradi08g12140, Vradi08g12310,
Vradi08g13680, Vradi08g14650, Vradi08g17440, Vradi08g17470, Vradi08g18920, Vradi08g21490, Vradi0968s00010, Vradi09g01040, Vradi09g01510, Vradi09g03620, Vradi09g03770, Vradi09g04040, Vradi09g04260, Vradi09g07180, Vradi09g07420, Vradi09g08410, Vradi09g08950, Vradi10g00060, Vradi10g02470, Vradi10g04250, Vradi10g05290, Vradi10g07010, Vradi10g07090, Vradi10g07210, Vradi10g07300,
Vradi10g11490, Vradi10g12600, Vradi10g13150, Vradi11g01070, Vradi11g03570, Vradi11g04080, Vradi11g05280, Vradi11g07990, Vradi11g09300, Vradi11g09740, Vradi11g10160

Regulon: Vradi08g05990 targets
